A KEGG organism pathway
Organism: Syntrophobacter fumaroxidans (Prokaryotes > Bacteria > Thermodesulfobacteriota > Syntrophobacter)
Projected from a reference pathway through KEGG orthologs, so not all of it need apply to this organism.

## Reaction sequence 1 (genes listed for only part of it)
1) Acetyl-CoA <=> Malonyl-CoA. Reaction R00742. No gene is listed for this step.
2) Malonyl-CoA => Malonyl-[acyl-carrier protein]. Malonyl-CoA + Acyl-carrier protein <=> CoA + Malonyl-[acyl-carrier protein] (R01626, EC 2.3.1.39). Catalysed by [acyl-carrier-protein] S-malonyltransferase: Sfum_3285.
3) From the substrate of step 1: Acetyl-CoA => Acetyl-[acyl-carrier protein]. Reaction R01624. No gene is listed for this step.
4) Acetyl-[acyl-carrier protein] + Malonyl-[acyl-carrier protein] => Acetoacetyl-[acp]. Acetyl-[acyl-carrier protein] + Malonyl-[acyl-carrier protein] <=> Acetoacetyl-[acp] + CO2 + Acyl-carrier protein (R04355, EC 2.3.1.179, 2.3.1.41). Catalysed by 3-oxoacyl-[acyl-carrier-protein] synthase I: Sfum_2631; 3-oxoacyl-[acyl-carrier-protein] synthase II: Sfum_1375, Sfum_3714.
* Alternative to steps 3-4: Acetyl-CoA + Malonyl-[acyl-carrier protein] => Acetoacetyl-[acp]. Acetyl-CoA + Malonyl-[acyl-carrier protein] <=> Acetoacetyl-[acp] + CoA + CO2 (R10707, EC 2.3.1.180). Catalysed by 3-oxoacyl-[acyl-carrier-protein] synthase III: Sfum_0113, Sfum_0933.

## Further reactions
* Acetoacetyl-[acp] <=> (3R)-3-Hydroxybutanoyl-[acyl-carrier protein]. (3R)-3-Hydroxybutanoyl-[acyl-carrier protein] + NADP+ <=> Acetoacetyl-[acp] + NADPH + H+ (R04533, EC 1.1.1.100). Catalysed by 3-oxoacyl-[acyl-carrier protein] reductase: Sfum_0112, Sfum_1374, Sfum_3717.
* (3R)-3-Hydroxybutanoyl-[acyl-carrier protein] <=> But-2-enoyl-[acyl-carrier protein]. (3R)-3-Hydroxybutanoyl-[acyl-carrier protein] <=> But-2-enoyl-[acyl-carrier protein] + H2O (R04428, EC 4.2.1.59). Catalysed by 3-hydroxyacyl-[acyl-carrier-protein] dehydratase: Sfum_2630, Sfum_3718, Sfum_3748.
* Butyryl-[acp] + Malonyl-[acyl-carrier protein] => 3-Oxohexanoyl-[acp]. Butyryl-[acp] + Malonyl-[acyl-carrier protein] <=> 3-Oxohexanoyl-[acp] + CO2 + Acyl-carrier protein (R04952, EC 2.3.1.179, 2.3.1.41). Catalysed by 3-oxoacyl-[acyl-carrier-protein] synthase I: Sfum_2631; 3-oxoacyl-[acyl-carrier-protein] synthase II: Sfum_1375, Sfum_3714.
* 3-Oxohexanoyl-[acp] <=> (3R)-3-Hydroxyhexanoyl-[acyl-carrier protein]. (3R)-3-Hydroxyhexanoyl-[acyl-carrier protein] + NADP+ <=> 3-Oxohexanoyl-[acp] + NADPH + H+ (R04953, EC 1.1.1.100). Catalysed by 3-oxoacyl-[acyl-carrier protein] reductase: Sfum_0112, Sfum_1374, Sfum_3717.
* (3R)-3-Hydroxyhexanoyl-[acyl-carrier protein] <=> trans-Hex-2-enoyl-[acp]. (3R)-3-Hydroxyhexanoyl-[acyl-carrier protein] <=> trans-Hex-2-enoyl-[acp] + H2O (R04954, EC 4.2.1.59). Catalysed by 3-hydroxyacyl-[acyl-carrier-protein] dehydratase: Sfum_2630, Sfum_3718, Sfum_3748.
* Hexanoyl-[acp] + Malonyl-[acyl-carrier protein] => 3-Oxooctanoyl-[acp]. Hexanoyl-[acp] + Malonyl-[acyl-carrier protein] <=> 3-Oxooctanoyl-[acp] + CO2 + Acyl-carrier protein (R04957, EC 2.3.1.179, 2.3.1.41). Catalysed by 3-oxoacyl-[acyl-carrier-protein] synthase I: Sfum_2631; 3-oxoacyl-[acyl-carrier-protein] synthase II: Sfum_1375, Sfum_3714.
* 3-Oxooctanoyl-[acp] <=> (3R)-3-Hydroxyoctanoyl-[acyl-carrier protein]. (3R)-3-Hydroxyoctanoyl-[acyl-carrier protein] + NADP+ <=> 3-Oxooctanoyl-[acp] + NADPH + H+ (R04536, EC 1.1.1.100). Catalysed by 3-oxoacyl-[acyl-carrier protein] reductase: Sfum_0112, Sfum_1374, Sfum_3717.
* (3R)-3-Hydroxyoctanoyl-[acyl-carrier protein] <=> trans-Oct-2-enoyl-[acp]. (3R)-3-Hydroxyoctanoyl-[acyl-carrier protein] <=> trans-Oct-2-enoyl-[acp] + H2O (R04537, EC 4.2.1.59). Catalysed by 3-hydroxyacyl-[acyl-carrier-protein] dehydratase: Sfum_2630, Sfum_3718, Sfum_3748.
* Octanoyl-[acp] + Malonyl-[acyl-carrier protein] => 3-Oxodecanoyl-[acp]. Octanoyl-[acp] + Malonyl-[acyl-carrier protein] <=> 3-Oxodecanoyl-[acp] + CO2 + Acyl-carrier protein (R04960, EC 2.3.1.179, 2.3.1.41). Catalysed by 3-oxoacyl-[acyl-carrier-protein] synthase I: Sfum_2631; 3-oxoacyl-[acyl-carrier-protein] synthase II: Sfum_1375, Sfum_3714.
* 3-Oxodecanoyl-[acp] <=> (3R)-3-Hydroxydecanoyl-[acyl-carrier protein]. (3R)-3-Hydroxydecanoyl-[acyl-carrier protein] + NADP+ <=> 3-Oxodecanoyl-[acp] + NADPH (R04534, EC 1.1.1.100). Catalysed by 3-oxoacyl-[acyl-carrier protein] reductase: Sfum_0112, Sfum_1374, Sfum_3717.
* (3R)-3-Hydroxydecanoyl-[acyl-carrier protein] <=> trans-Dec-2-enoyl-[acp]. (3R)-3-Hydroxydecanoyl-[acyl-carrier protein] <=> trans-Dec-2-enoyl-[acp] + H2O (R04535, EC 4.2.1.59). Catalysed by 3-hydroxyacyl-[acyl-carrier-protein] dehydratase: Sfum_2630, Sfum_3718, Sfum_3748.
* Decanoyl-[acp] + Malonyl-[acyl-carrier protein] => 3-Oxododecanoyl-[acp]. Decanoyl-[acp] + Malonyl-[acyl-carrier protein] <=> 3-Oxododecanoyl-[acp] + CO2 + Acyl-carrier protein (R04963, EC 2.3.1.179, 2.3.1.41). Catalysed by 3-oxoacyl-[acyl-carrier-protein] synthase I: Sfum_2631; 3-oxoacyl-[acyl-carrier-protein] synthase II: Sfum_1375, Sfum_3714.
* 3-Oxododecanoyl-[acp] <=> (3R)-3-Hydroxydodecanoyl-[acyl-carrier protein]. (3R)-3-Hydroxydodecanoyl-[acyl-carrier protein] + NADP+ <=> 3-Oxododecanoyl-[acp] + NADPH + H+ (R04964, EC 1.1.1.100). Catalysed by 3-oxoacyl-[acyl-carrier protein] reductase: Sfum_0112, Sfum_1374, Sfum_3717.
* (3R)-3-Hydroxydodecanoyl-[acyl-carrier protein] <=> trans-Dodec-2-enoyl-[acp]. (3R)-3-Hydroxydodecanoyl-[acyl-carrier protein] <=> trans-Dodec-2-enoyl-[acp] + H2O (R04965, EC 4.2.1.59). Catalysed by 3-hydroxyacyl-[acyl-carrier-protein] dehydratase: Sfum_2630, Sfum_3718, Sfum_3748.
* Dodecanoyl-[acyl-carrier protein] + Malonyl-[acyl-carrier protein] => 3-Oxotetradecanoyl-[acp]. Dodecanoyl-[acyl-carrier protein] + Malonyl-[acyl-carrier protein] <=> 3-Oxotetradecanoyl-[acp] + CO2 + Acyl-carrier protein (R04726, EC 2.3.1.179, 2.3.1.41). Catalysed by 3-oxoacyl-[acyl-carrier-protein] synthase I: Sfum_2631; 3-oxoacyl-[acyl-carrier-protein] synthase II: Sfum_1375, Sfum_3714.
* 3-Oxotetradecanoyl-[acp] <=> (3R)-3-Hydroxytetradecanoyl-[acyl-carrier protein]. (3R)-3-Hydroxytetradecanoyl-[acyl-carrier protein] + NADP+ <=> 3-Oxotetradecanoyl-[acp] + NADPH + H+ (R04566, EC 1.1.1.100). Catalysed by 3-oxoacyl-[acyl-carrier protein] reductase: Sfum_0112, Sfum_1374, Sfum_3717.
* (3R)-3-Hydroxytetradecanoyl-[acyl-carrier protein] <=> trans-Tetradec-2-enoyl-[acp]. (3R)-3-Hydroxytetradecanoyl-[acyl-carrier protein] <=> trans-Tetradec-2-enoyl-[acp] + H2O (R04568, EC 4.2.1.59). Catalysed by 3-hydroxyacyl-[acyl-carrier-protein] dehydratase: Sfum_2630, Sfum_3718, Sfum_3748.
* Tetradecanoyl-[acp] + Malonyl-[acyl-carrier protein] => 3-Oxohexadecanoyl-[acp]. Tetradecanoyl-[acp] + Malonyl-[acyl-carrier protein] <=> 3-Oxohexadecanoyl-[acp] + CO2 + Acyl-carrier protein (R04968, EC 2.3.1.179, 2.3.1.41). Catalysed by 3-oxoacyl-[acyl-carrier-protein] synthase I: Sfum_2631; 3-oxoacyl-[acyl-carrier-protein] synthase II: Sfum_1375, Sfum_3714.
* 3-Oxohexadecanoyl-[acp] <=> (3R)-3-Hydroxypalmitoyl-[acyl-carrier protein]. (3R)-3-Hydroxypalmitoyl-[acyl-carrier protein] + NADP+ <=> 3-Oxohexadecanoyl-[acp] + NADPH + H+ (R04543, EC 1.1.1.100). Catalysed by 3-oxoacyl-[acyl-carrier protein] reductase: Sfum_0112, Sfum_1374, Sfum_3717.
* (3R)-3-Hydroxypalmitoyl-[acyl-carrier protein] <=> trans-Hexadec-2-enoyl-[acp]. (3R)-3-Hydroxypalmitoyl-[acyl-carrier protein] <=> trans-Hexadec-2-enoyl-[acp] + H2O (R04544, EC 4.2.1.59). Catalysed by 3-hydroxyacyl-[acyl-carrier-protein] dehydratase: Sfum_2630, Sfum_3718, Sfum_3748.
* Hexadecanoic acid => Palmitoyl-CoA. ATP + Hexadecanoic acid + CoA <=> AMP + Palmitoyl-CoA + Diphosphate (R01280, EC 6.2.1.3). Catalysed by long-chain-fatty-acid---CoA ligase: Sfum_0108.
* Acyl-[acyl-carrier protein] + Malonyl-[acyl-carrier protein] => 3-Oxoacyl-[acyl-carrier protein]. Acyl-[acyl-carrier protein] + Malonyl-[acyl-carrier protein] <=> 3-Oxoacyl-[acyl-carrier protein] + CO2 + Acyl-carrier protein (R02768, EC 2.3.1.179, 2.3.1.41). Catalysed by 3-oxoacyl-[acyl-carrier-protein] synthase I: Sfum_2631; 3-oxoacyl-[acyl-carrier-protein] synthase II: Sfum_1375, Sfum_3714.
* 3-Oxoacyl-[acyl-carrier protein] <=> (3R)-3-Hydroxyacyl-[acyl-carrier protein]. (3R)-3-Hydroxyacyl-[acyl-carrier protein] + NADP+ <=> 3-Oxoacyl-[acyl-carrier protein] + NADPH + H+ (R02767, EC 1.1.1.100). Catalysed by 3-oxoacyl-[acyl-carrier protein] reductase: Sfum_0112, Sfum_1374, Sfum_3717.
* (3R)-3-Hydroxyacyl-[acyl-carrier protein] <=> trans-2,3-Dehydroacyl-[acyl-carrier protein]. (3R)-3-Hydroxyacyl-[acyl-carrier protein] <=> trans-2,3-Dehydroacyl-[acyl-carrier protein] + H2O (R10208, EC 4.2.1.59). Catalysed by 3-hydroxyacyl-[acyl-carrier-protein] dehydratase: Sfum_2630, Sfum_3718, Sfum_3748.
* Hexadecanoyl-[acp] + Malonyl-[acyl-carrier protein] => 3-Oxostearoyl-[acp]. Hexadecanoyl-[acp] + Malonyl-[acyl-carrier protein] <=> 3-Oxostearoyl-[acp] + Acyl-carrier protein + CO2 (R07762, EC 2.3.1.179, 2.3.1.41). Catalysed by 3-oxoacyl-[acyl-carrier-protein] synthase I: Sfum_2631; 3-oxoacyl-[acyl-carrier-protein] synthase II: Sfum_1375, Sfum_3714.
* 3-Oxostearoyl-[acp] <=> (3R)-3-Hydroxyoctadecanoyl-[acyl-carrier protein]. 3-Oxostearoyl-[acp] + NADPH + H+ <=> (3R)-3-Hydroxyoctadecanoyl-[acyl-carrier protein] + NADP+ (R07763, EC 1.1.1.100). Catalysed by 3-oxoacyl-[acyl-carrier protein] reductase: Sfum_0112, Sfum_1374, Sfum_3717.
* (3R)-3-Hydroxyoctadecanoyl-[acyl-carrier protein] <=> (2E)-Octadecenoyl-[acp]. (3R)-3-Hydroxyoctadecanoyl-[acyl-carrier protein] <=> (2E)-Octadecenoyl-[acp] + H2O (R07764, EC 2.3.1.-, 4.2.1.-). Catalysed by 3-hydroxyacyl-[acyl-carrier-protein] dehydratase: Sfum_2630, Sfum_3718, Sfum_3748.
* Long-chain fatty acid => Long-chain acyl-CoA. ATP + Long-chain fatty acid + CoA <=> AMP + Diphosphate + Long-chain acyl-CoA (R00390, EC 6.2.1.3). Catalysed by long-chain-fatty-acid---CoA ligase: Sfum_0108.
* Malonate => Malonyl-CoA. ATP + Malonate + CoA <=> AMP + Diphosphate + Malonyl-CoA (R12300, EC 6.2.1.76, 6.2.1.-). Catalysed by malonyl-CoA/methylmalonyl-CoA synthetase: Sfum_0297.

This pathway is Fatty acid biosynthesis - Syntrophobacter fumaroxidans.
KEGG pathway sfu00061
Class: Metabolism > Lipid metabolism

## Modules complete in this genome
* beta-Oxidation, acyl-CoA synthesis (M00086)
